# Homologous recombination - Pseudomonas rhizophila
KEGG pathway prhz03440
Organism: Pseudomonas rhizophila (Prokaryotes > Bacteria > other Gammaproteobacteria > Pseudomonas)
Genes are placed on KEGG's reference pathway by orthology. The organism may not use every step.
Class: Genetic Information Processing > Replication and repair

Homologous recombination (HR) is essential for the accurate repair of DNA double-strand breaks (DSBs), potentially lethal lesions. HR takes place in the late S-G2 phase of the cell cycle and involves the generation of a single-stranded region of DNA, followed by strand invasion, formation of a Holliday junction, DNA synthesis using the intact strand as a template, branch migration and resolution. It is investigated that RecA/Rad51 family proteins play a central role. The breast cancer susceptibility protein Brca2 and the RecQ helicase BLM (Bloom syndrome mutated) are tumor suppressors that maintain genome integrity, at least in part, through HR.

Genes:
  CRX69_00110: DNA helicase RecG [K03655; EC 5.6.2.4]
  CRX69_01305: primosomal protein N' [K04066; EC 5.6.2.4]
  recJ (CRX69_03445): single-stranded-DNA-specific exonuclease RecJ [K07462; EC 3.1.-.-]
  CRX69_03800: DNA polymerase III subunit alpha [K02337; EC 2.7.7.7]
  recA (CRX69_04090): recombinase RecA [K03553]
  CRX69_05810: DNA polymerase III subunit epsilon [K02342; EC 2.7.7.7]
  CRX69_07105: single-stranded DNA-binding protein [K03111]
  CRX69_07620: DNA polymerase III subunit delta [K02340; EC 2.7.7.7]
  CRX69_07825: transcriptional regulator [K03655; EC 5.6.2.4]
  CRX69_09360: DNA polymerase III subunit chi [K02339; EC 2.7.7.7]
  CRX69_09400: DNA repair protein RecO [K03584]
  CRX69_09930: crossover junction endodeoxyribonuclease RuvC [K01159; EC 3.1.21.10]
  CRX69_09935: Holliday junction branch migration protein RuvA [K03550]
  CRX69_09940: Holliday junction branch migration DNA helicase RuvB [K03551; EC 5.6.2.4]
  holB (CRX69_10995): DNA polymerase III subunit delta' [K02341; EC 2.7.7.7]
  CRX69_13815: hypothetical protein [K02343; EC 2.7.7.7]
  CRX69_13830: recombination protein RecR [K06187]
  CRX69_16140: DNA polymerase III subunit epsilon [K02342; EC 2.7.7.7]
  CRX69_23445: DNA polymerase III subunit epsilon [K02342; EC 2.7.7.7]
  recD (CRX69_23565): exodeoxyribonuclease V subunit alpha [K03581; EC 3.1.11.5]
  recB (CRX69_23570): exodeoxyribonuclease V subunit beta [K03582; EC 3.1.11.5]
  recC (CRX69_23575): exodeoxyribonuclease V subunit gamma [K03583; EC 3.1.11.5]
  CRX69_24125: 3'-5' exonuclease [K02342; EC 2.7.7.7]
  CRX69_26340: DNA polymerase III subunit beta [K02338; EC 2.7.7.7]
  CRX69_26345: DNA replication/repair protein RecF [K03629]
  CRX69_26495: DNA polymerase I [K02335; EC 2.7.7.7]
